# Flagellar assembly - Leptospirillum sp. Group II
KEGG pathway leg02040
Organism: Leptospirillum sp. Group II (Prokaryotes > Bacteria > Nitrospirota > Leptospirillum)
Genes are placed on KEGG's reference pathway by orthology. The organism may not use every step.
Class: Cellular Processes > Cell motility

Genes:
* ABH19_01150: flagellar basal body protein FliE [K02408]
* ABH19_01155: flagellar M-ring protein FliF [K02409]
* ABH19_01160: flagellar motor switch protein [K02410]
* ABH19_01165: hypothetical protein [K02411]
* fliI (ABH19_01170): ATP synthase [K02412; EC 7.4.2.8]
* ABH19_01185: hypothetical protein [K02414]
* ABH19_01200: flagellar basal bodyassociated protein [K02415]
* ABH19_12470: flagellar motor switch protein FliM [K02416]
* ABH19_01205: flagellar motor switch protein FliN [K02417]
* ABH19_01210: hypothetical protein [K02418]
* ABH19_01215: flagellar biosynthesis protein flip [K02419]
* ABH19_01335: flagellar biosynthetic protein FliQ [K02420]
* ABH19_01330: flagellar biosynthesis protein [K02421]
* flhA (ABH19_01320): flagellar biosynthesis protein FlhA [K02400]
* ABH19_01325: flagellar biosynthesis protein FlhB [K02401]
* ABH19_12625: hypothetical protein [K02386]
* ABH19_01140: flagellar basal-body rod protein FlgB [K02387]
* ABH19_01145: flagellar basalbody rod protein [K02388]
* ABH19_01190: flagellar hook capping protein FlgD [K02389]
* ABH19_01195: flagellar hook protein FlgE [K02390]
* ABH19_12635: flagellar basal body rod protein [K02391]
* flgG (ABH19_12630): flagellar basal body rod protein FlgG [K02392]
* ABH19_12615: flagellar P-ring protein FlgI [K02394]
* ABH19_12610: hypothetical protein [K02395]
* ABH19_12590: flagellar hook-associated protein(FlgK) [K02396]
* ABH19_12585: flagellar hook protein FlgL [K02397]
* ABH19_12570: flagellin [K02406]
* ABH19_12605: flagellin [K02406]
* ABH19_12565: flagellar capping protein [K02407]
* ABH19_12560: hypothetical protein [K02422]
* ABH19_01270: flagellar motor protein MotA [K02556]
* ABH19_01265: flagellar motor protein [K02557]
* ABH19_02375: flagellar motor protein [K02557]
* ABH19_12165: RNA polymerase sigma70 factor [K03086]
* ABH19_01120: sigma-54 specific transcriptional regulator [K10941]
* ABH19_07970: DNA-directed RNA polymerase subunit sigma-24 [K03092]
* ABH19_01305: RNA polymerase sigma factor WhiG [K02405]
